L-homocysteine biosynthesis in Hartmannibacter diazotrophicus

Class: Amino-acid biosynthesis. Proteins placed by automatic annotation (unreviewed entries).

Sub-pathway: L-homocysteine from S-adenosyl-L-homocysteine
Step 1 of 1: adenosylhomocysteinase (EC 3.13.2.1). Genes: ahcY (HDIA_0028, A0A2C9D047)
  S-adenosyl-L-homocysteine + H2O = L-homocysteine + adenosine [RHEA:21708]
